A KEGG organism pathway
Organism: Schaalia zhouxuedongae ZJ405
Genes are placed on KEGG's reference pathway by orthology. The organism may not use every step.
Only part of this genome's gene assignments is listed here.

## Reactions
L-Threonine => 2-Oxobutanoate. L-Threonine <=> 2-Oxobutanoate + Ammonia (R00996, EC 4.3.1.19). Catalysed by threonine dehydratase: ilvA (G7Y41_05580).

Name of this pathway: Valine, leucine and isoleucine biosynthesis - Schaalia zhouxuedongae ZJ405
KEGG pathway szu00290
Class: Metabolism > Amino acid metabolism

## Modules complete in this genome
Isoleucine biosynthesis, threonine => 2-oxobutanoate => isoleucine (M00570)
